Organism: Cucumis sativus
Source: CucumberCyc enzyme list, placed on PMN pathways by enzyme name (computationally predicted pathway/genome database)

Reaction steps:
1. D-serine => 2-aminoprop-2-enoate + H2O
   enzyme: D-serine ammonia-lyase (pyruvate-forming), encoded by Cucsa.303010, Cucsa.387480
2. 2-aminoprop-2-enoate => 2-iminopropanoate (spontaneous)
3. 2-iminopropanoate + H2O => pyruvate + ammonium (EC 3.5.99.10; spontaneous)
   enzyme: 2-iminopropanoate deaminase, encoded by Cucsa.060000, Cucsa.060010

Genes (4): Cucsa.303010, Cucsa.387480, Cucsa.060000, Cucsa.060010

This is the pathway D-serine degradation

Identifier: PWY0-1535
Pathway class: D-Amino Acid Degradation
Part of: D-serine metabolism
Linked pathways: D-serine -> serine racemization
Evidence in the reference record: experimental
